Organism: Carica papaya
Source: MapMan bin assignment (PLAZA 5.0)

Genes assigned to this bin (1):
- Cpa.g.sc36.201

MapMan bin: Vesicle trafficking > post-Golgi trafficking > target membrane fusion > membrane fusion complexes > Qc-type SNARE components > SFT12-group component
Identifier: 22.3.5.1.4.5
Parent bin: Vesicle trafficking > post-Golgi trafficking > target membrane fusion > membrane fusion complexes > Qc-type SNARE components
